MapMan bin: Vesicle trafficking > post-Golgi trafficking > vacuolar protein sorting
Species: Sorghum bicolor
Database: MapMan bin assignment (PLAZA 5.0)
Identifier: 22.3.3
Parent bin: Vesicle trafficking > post-Golgi trafficking
Child terms with annotated genes: Vesicle trafficking > post-Golgi trafficking > vacuolar protein sorting > lytic vacuole sorting receptor (VSR) (5); Vesicle trafficking > post-Golgi trafficking > vacuolar protein sorting > storage vacuole sorting receptor (RMR) (4); Vesicle trafficking > post-Golgi trafficking > vacuolar protein sorting > regulatory factor (COV1) (5)

Vesicle trafficking > post-Golgi trafficking > vacuolar protein sorting > lytic vacuole sorting receptor (VSR) (5):
- LOC8063954 (vacuolar-sorting receptor 7)
- LOC8067617 (vacuolar-sorting receptor 1)
- LOC8069390 (vacuolar-sorting receptor 6)
- LOC8074452 (vacuolar-sorting receptor 1)
- LOC8082338 (vacuolar-sorting receptor 1)

Vesicle trafficking > post-Golgi trafficking > vacuolar protein sorting > storage vacuole sorting receptor (RMR) (4):
- LOC8076520 (receptor homology region, transmembrane domain- and RING domain-containing protein 1)
- LOC8070149 (receptor homology region, transmembrane domain- and RING domain-containing protein 1)
- LOC8085756 (receptor homology region, transmembrane domain- and RING domain-containing protein 1)
- LOC110436767 (receptor homology region, transmembrane domain- and RING domain-containing protein 2-like)

Vesicle trafficking > post-Golgi trafficking > vacuolar protein sorting > regulatory factor (COV1) (5):
- LOC8077165 (protein LIKE COV 2)
- LOC8068965 (protein LIKE COV 1)
- LOC8063258 (protein LIKE COV 1)
- LOC8080385 (protein LIKE COV 1)
- LOC8062382 (protein LIKE COV 2)
